Organism: Micropruina glycogenica. Proteins placed by automatic annotation (unreviewed entries).

Sub-pathway: 7,8-dihydroneopterin triphosphate from GTP
Step 1 of 1: GTP cyclohydrolase I (EC 3.5.4.16). Genes: folEA (MPLG2_3658, A0A2N9JM73)
  GTP + H2O = 7,8-dihydroneopterin 3'-triphosphate + formate + H(+) [RHEA:17473]

Pathway: 7,8-dihydroneopterin triphosphate biosynthesis (cofactor biosynthesis) in Micropruina glycogenica.
